Tetrahydrofolate interconversion in Streptomyces himastatinicus ATCC 53653

Class: One-carbon metabolism. Proteins placed by automatic annotation (unreviewed entries).

Member: glycine hydroxymethyltransferase (EC 2.1.2.1). Genes: glyA (SSOG_00151, D9W683), glyA (SSOG_02768, D9WCX5), glyA (SSOG_02949, D9WG19)
  (6R)-5,10-methylene-5,6,7,8-tetrahydrofolate + glycine + H2O = (6S)-5,6,7,8-tetrahydrofolate + L-serine [RHEA:15481]
Member: methylenetetrahydrofolate reductase (NADH) (EC 1.5.1.54); methylenetetrahydrofolate reductase [NAD(P)H] (EC 1.5.1.20). Genes: SSOG_06555 (D9W959), SSOG_07672 (D9WNY5)
  (6S)-5-methyl-5,6,7,8-tetrahydrofolate + NAD(+) = (6R)-5,10-methylene-5,6,7,8-tetrahydrofolate + NADH + H(+) [RHEA:19821]
Member: methylenetetrahydrofolate dehydrogenase (NADP(+)) (EC 1.5.1.5); methenyltetrahydrofolate cyclohydrolase (EC 3.5.4.9). Genes: folD (SSOG_05035, D9WEV6)
  (6R)-5,10-methylene-5,6,7,8-tetrahydrofolate + NADP(+) = (6R)-5,10-methenyltetrahydrofolate + NADPH [RHEA:22812]
  (6R)-5,10-methenyltetrahydrofolate + H2O = (6R)-10-formyltetrahydrofolate + H(+) [RHEA:23700]
